Heme A biosynthesis in Sulfitobacter undariae

Class: Porphyrin-containing compound metabolism. Proteins placed by automatic annotation (unreviewed entries).

Sub-pathway: heme A from heme O
Step 1 of 1: heme a synthase (EC 1.17.99.9). Genes: ctaA (GGR95_002128, A0A7W6E8D4)
  Fe(II)-heme o + 2 A + H2O = Fe(II)-heme a + 2 AH2 [RHEA:63388]
